Aliivibrio_finisterrensis_MAG_02_testmultiplegenomes (TheMEMOLab/SalmonMicrobialGenomeAtlas_SMGA): Glutathione metabolism
Organism: Aliivibrio finisterrensis
6 reactions and 15 genes.
The model file names no subsystems; reactions are grouped by the subsystem or pathway that their identifiers have in BiGG, VMH, KEGG or MetaCyc, so a group may be only a fragment of its pathway.

1. glutathione NADP plus oxidoreductase, EC 1.6.4.2, 1.8.1.7
   Nicotinamide adenine dinucleotide phosphate + 2 Reduced glutathione ⇌ H+ + Nicotinamide adenine dinucleotide phosphate - reduced + Oxidized glutathione  (cytosol)
   Genes: Aliivibrio_finisterrensis_MAG_02__testmultiplegenomes.RAST.CDS.2974 or Aliivibrio_finisterrensis_MAG_02__testmultiplegenomes.RAST.CDS.2972

2. glutathione hydrogen peroxide oxidoreductase, EC 1.11.1.9
   Hydrogen peroxide + 2 Reduced glutathione → 2 H2O + Oxidized glutathione  (cytosol)
   Genes: unknown gene

3. glutathione gamma glutamylaminopeptidase, EC 2.3.2.2, 3.4.19.13
   H2O + Reduced glutathione ⇌ L-Glutamate + Cys Gly  (cytosol)
   Genes: Aliivibrio_finisterrensis_MAG_02__testmultiplegenomes.RAST.CDS.1010 or Aliivibrio_finisterrensis_MAG_02__testmultiplegenomes.RAST.CDS.3798

4. L cysteinylglycine dipeptidase, EC 3.4.11.1, 3.4.11.2, 3.4.11.23
   H2O + Cys Gly ⇌ Glycine + L-Cysteine  (cytosol)
   Genes: Aliivibrio_finisterrensis_MAG_02__testmultiplegenomes.RAST.CDS.3307 or (Aliivibrio_finisterrensis_MAG_02__testmultiplegenomes.RAST.CDS.1598 or Aliivibrio_finisterrensis_MAG_02__testmultiplegenomes.RAST.CDS.310 or Aliivibrio_finisterrensis_MAG_02__testmultiplegenomes.RAST.CDS.1597) or Aliivibrio_finisterrensis_MAG_02__testmultiplegenomes.RAST.CDS.2416 or Aliivibrio_finisterrensis_MAG_02__testmultiplegenomes.RAST.CDS.964

5. L glutamate L cysteine gamma ligase ADP forming, EC 6.3.2.2
   ATP + L-Glutamate + L-Cysteine → H+ + ADP + Phosphate + Gamma-L-Glutamyl-L-cysteine  (cytosol)
   Genes: Aliivibrio_finisterrensis_MAG_02__testmultiplegenomes.RAST.CDS.4227 or Aliivibrio_finisterrensis_MAG_02__testmultiplegenomes.RAST.CDS.4365 or Aliivibrio_finisterrensis_MAG_02__testmultiplegenomes.RAST.CDS.3253

6. gamma L glutamyl L cysteine glycine ligase ADP forming, EC 6.3.2.3
   ATP + Glycine + Gamma-L-Glutamyl-L-cysteine → H+ + ADP + Phosphate + Reduced glutathione  (cytosol)
   Genes: Aliivibrio_finisterrensis_MAG_02__testmultiplegenomes.RAST.CDS.3639 or Aliivibrio_finisterrensis_MAG_02__testmultiplegenomes.RAST.CDS.3562